Alpha-ribazole biosynthesis in Sphingomonas aurantiaca

Class: Nucleoside biosynthesis. Proteins placed by automatic annotation (unreviewed entries).

Sub-pathway: alpha-ribazole from 5,6-dimethylbenzimidazole
Step 1 of 2: nicotinate-nucleotide--dimethylbenzimidazole phosphoribosyltransferase (EC 2.4.2.21). Genes: cobT (C8J26_3251, A0A2T5GHW9)
  5,6-dimethylbenzimidazole + nicotinate beta-D-ribonucleotide = alpha-ribazole 5'-phosphate + nicotinate + H(+) [RHEA:11196]
